Protoheme biosynthesis in Terriglobus albidus

Class: Porphyrin-containing compound metabolism. Proteins placed by automatic annotation (unreviewed entries).

Sub-pathway: protoheme from protoporphyrin-IX
Step 1 of 1: protoporphyrin ferrochelatase (EC 4.98.1.1); coproporphyrin ferrochelatase (EC 4.99.1.9). Genes: hemH (FTW19_06810, A0A5B9E7I4)
  heme b + 2 H(+) = protoporphyrin IX + Fe(2+) [RHEA:22584]
  Fe-coproporphyrin III + 2 H(+) = coproporphyrin III + Fe(2+) [RHEA:49572]

Not placed at a step:
Member: coproporphyrinogen III oxidase (coproporphyrin-forming) (EC 1.3.3.15). Genes: hemG (FTW19_06710, A0A5B9E636)
  coproporphyrinogen III + 3 O2 = coproporphyrin III + 3 H2O2 [RHEA:43436]
